A KEGG organism pathway
Organism: Kineothrix sp. MB12-C1 (Prokaryotes > Bacteria > Clostridia > Kineothrix)
Genes are placed on KEGG's reference pathway by orthology. The organism may not use every step.
Only part of this genome's gene assignments is listed here.

Reactions
  Propanoyl-CoA <=> Propenoyl-CoA. Electron-transferring flavoprotein + Propanoyl-CoA <=> Reduced electron-transferring flavoprotein + Propenoyl-CoA (R04432, EC 1.3.8.1). Catalysed by butyryl-CoA dehydrogenase: RBB56_05620.
  3-Aminopropanal => beta-Alanine. 3-Aminopropanal + NAD+ + H2O <=> beta-Alanine + NADH + H+ (R00904, EC 1.2.1.3). Catalysed by aldehyde dehydrogenase (NAD+): RBB56_08650.
  4-Aminobutyraldehyde => 4-Aminobutanoate. 4-Aminobutyraldehyde + NAD+ + H2O <=> 4-Aminobutanoate + NADH + H+ (R02549, EC 1.2.1.3). Catalysed by aldehyde dehydrogenase (NAD+): RBB56_08650.

This pathway is beta-Alanine metabolism - Kineothrix sp. MB12-C1.
KEGG pathway kib00410
Class: Metabolism > Metabolism of other amino acids
